Galactose metabolism in Cylindrospermopsis curvispora GIHE-G1

Class: Carbohydrate metabolism. Proteins placed by automatic annotation (unreviewed entries).

Member: UDP-glucose 4-epimerase (EC 5.1.3.2). Genes: galE (IAR63_16250, A0A7H0EZZ3), galE (IAR63_01945, A0A7H0F1H3)
  UDP-alpha-D-glucose = UDP-alpha-D-galactose [RHEA:22168]
